Fatty acid biosynthesis - Prescottella equi
KEGG pathway req00061
Organism: Prescottella equi (Prokaryotes > Bacteria > Actinomycetota > Prescottella)
Genes are placed on KEGG's reference pathway by orthology. The organism may not use every step.
Class: Metabolism > Lipid metabolism

[Fatty acid biosynthesis, elongation (module M00083, complete in this genome)]
1) Acetyl-[acyl-carrier protein] + Malonyl-[acyl-carrier protein] => Acetoacetyl-[acp]. Acetyl-[acyl-carrier protein] + Malonyl-[acyl-carrier protein] <=> Acetoacetyl-[acp] + CO2 + Acyl-carrier protein (R04355, EC 2.3.1.-). Catalysed by fatty acid synthase, bacteria type: REQ_30820.
2) Acetoacetyl-[acp] <=> (3R)-3-Hydroxybutanoyl-[acyl-carrier protein]. (3R)-3-Hydroxybutanoyl-[acyl-carrier protein] + NADP+ <=> Acetoacetyl-[acp] + NADPH + H+ (R04533, EC 1.1.1.100, 2.3.1.-). Catalysed by 3-oxoacyl-[acyl-carrier protein] reductase: REQ_41020, REQ_43140, REQ_44070, REQ_46380; fatty acid synthase, bacteria type: REQ_30820.
3) (3R)-3-Hydroxybutanoyl-[acyl-carrier protein] <=> But-2-enoyl-[acyl-carrier protein]. (3R)-3-Hydroxybutanoyl-[acyl-carrier protein] <=> But-2-enoyl-[acyl-carrier protein] + H2O (R04428, EC 2.3.1.-). Catalysed by fatty acid synthase, bacteria type: REQ_30820.
4) But-2-enoyl-[acyl-carrier protein] <=> Butyryl-[acp]. Butyryl-[acp] + NAD+ <=> But-2-enoyl-[acyl-carrier protein] + NADH + H+ (R04429, EC 2.3.1.-). Catalysed by fatty acid synthase, bacteria type: REQ_30820.
5) Butyryl-[acp] + Malonyl-[acyl-carrier protein] => 3-Oxohexanoyl-[acp]. Butyryl-[acp] + Malonyl-[acyl-carrier protein] <=> 3-Oxohexanoyl-[acp] + CO2 + Acyl-carrier protein (R04952, EC 2.3.1.-). Catalysed by fatty acid synthase, bacteria type: REQ_30820.
6) 3-Oxohexanoyl-[acp] <=> (3R)-3-Hydroxyhexanoyl-[acyl-carrier protein]. (3R)-3-Hydroxyhexanoyl-[acyl-carrier protein] + NADP+ <=> 3-Oxohexanoyl-[acp] + NADPH + H+ (R04953, EC 1.1.1.100, 2.3.1.-). Catalysed by 3-oxoacyl-[acyl-carrier protein] reductase: REQ_41020, REQ_43140, REQ_44070, REQ_46380; fatty acid synthase, bacteria type: REQ_30820.
7) (3R)-3-Hydroxyhexanoyl-[acyl-carrier protein] <=> trans-Hex-2-enoyl-[acp]. (3R)-3-Hydroxyhexanoyl-[acyl-carrier protein] <=> trans-Hex-2-enoyl-[acp] + H2O (R04954, EC 2.3.1.-). Catalysed by fatty acid synthase, bacteria type: REQ_30820.
8) trans-Hex-2-enoyl-[acp] <=> Hexanoyl-[acp]. Hexanoyl-[acp] + NAD+ <=> trans-Hex-2-enoyl-[acp] + NADH + H+ (R04955, EC 2.3.1.-). Catalysed by fatty acid synthase, bacteria type: REQ_30820.
9) Hexanoyl-[acp] + Malonyl-[acyl-carrier protein] => 3-Oxooctanoyl-[acp]. Hexanoyl-[acp] + Malonyl-[acyl-carrier protein] <=> 3-Oxooctanoyl-[acp] + CO2 + Acyl-carrier protein (R04957, EC 2.3.1.-). Catalysed by fatty acid synthase, bacteria type: REQ_30820.
10) 3-Oxooctanoyl-[acp] <=> (3R)-3-Hydroxyoctanoyl-[acyl-carrier protein]. (3R)-3-Hydroxyoctanoyl-[acyl-carrier protein] + NADP+ <=> 3-Oxooctanoyl-[acp] + NADPH + H+ (R04536, EC 1.1.1.100, 2.3.1.-). Catalysed by 3-oxoacyl-[acyl-carrier protein] reductase: REQ_41020, REQ_43140, REQ_44070, REQ_46380; fatty acid synthase, bacteria type: REQ_30820.
11) (3R)-3-Hydroxyoctanoyl-[acyl-carrier protein] <=> trans-Oct-2-enoyl-[acp]. (3R)-3-Hydroxyoctanoyl-[acyl-carrier protein] <=> trans-Oct-2-enoyl-[acp] + H2O (R04537, EC 2.3.1.-). Catalysed by fatty acid synthase, bacteria type: REQ_30820.
12) trans-Oct-2-enoyl-[acp] <=> Octanoyl-[acp]. Octanoyl-[acp] + NAD+ <=> trans-Oct-2-enoyl-[acp] + NADH + H+ (R04958, EC 2.3.1.-). Catalysed by fatty acid synthase, bacteria type: REQ_30820.
13) Octanoyl-[acp] + Malonyl-[acyl-carrier protein] => 3-Oxodecanoyl-[acp]. Octanoyl-[acp] + Malonyl-[acyl-carrier protein] <=> 3-Oxodecanoyl-[acp] + CO2 + Acyl-carrier protein (R04960, EC 2.3.1.-). Catalysed by fatty acid synthase, bacteria type: REQ_30820.
14) 3-Oxodecanoyl-[acp] <=> (3R)-3-Hydroxydecanoyl-[acyl-carrier protein]. (3R)-3-Hydroxydecanoyl-[acyl-carrier protein] + NADP+ <=> 3-Oxodecanoyl-[acp] + NADPH (R04534, EC 1.1.1.100, 2.3.1.-). Catalysed by 3-oxoacyl-[acyl-carrier protein] reductase: REQ_41020, REQ_43140, REQ_44070, REQ_46380; fatty acid synthase, bacteria type: REQ_30820.
15) (3R)-3-Hydroxydecanoyl-[acyl-carrier protein] <=> trans-Dec-2-enoyl-[acp]. (3R)-3-Hydroxydecanoyl-[acyl-carrier protein] <=> trans-Dec-2-enoyl-[acp] + H2O (R04535, EC 2.3.1.-). Catalysed by fatty acid synthase, bacteria type: REQ_30820.
16) trans-Dec-2-enoyl-[acp] <=> Decanoyl-[acp]. Decanoyl-[acp] + NAD+ <=> trans-Dec-2-enoyl-[acp] + NADH + H+ (R04961, EC 2.3.1.-). Catalysed by fatty acid synthase, bacteria type: REQ_30820.
17) Decanoyl-[acp] + Malonyl-[acyl-carrier protein] => 3-Oxododecanoyl-[acp]. Decanoyl-[acp] + Malonyl-[acyl-carrier protein] <=> 3-Oxododecanoyl-[acp] + CO2 + Acyl-carrier protein (R04963, EC 2.3.1.-). Catalysed by fatty acid synthase, bacteria type: REQ_30820.
18) 3-Oxododecanoyl-[acp] <=> (3R)-3-Hydroxydodecanoyl-[acyl-carrier protein]. (3R)-3-Hydroxydodecanoyl-[acyl-carrier protein] + NADP+ <=> 3-Oxododecanoyl-[acp] + NADPH + H+ (R04964, EC 1.1.1.100, 2.3.1.-). Catalysed by 3-oxoacyl-[acyl-carrier protein] reductase: REQ_41020, REQ_43140, REQ_44070, REQ_46380; fatty acid synthase, bacteria type: REQ_30820.
19) (3R)-3-Hydroxydodecanoyl-[acyl-carrier protein] <=> trans-Dodec-2-enoyl-[acp]. (3R)-3-Hydroxydodecanoyl-[acyl-carrier protein] <=> trans-Dodec-2-enoyl-[acp] + H2O (R04965, EC 2.3.1.-). Catalysed by fatty acid synthase, bacteria type: REQ_30820.
20) trans-Dodec-2-enoyl-[acp] <=> Dodecanoyl-[acyl-carrier protein]. Dodecanoyl-[acyl-carrier protein] + NAD+ <=> trans-Dodec-2-enoyl-[acp] + NADH + H+ (R04724, EC 2.3.1.-). Catalysed by fatty acid synthase, bacteria type: REQ_30820.
21) Dodecanoyl-[acyl-carrier protein] + Malonyl-[acyl-carrier protein] => 3-Oxotetradecanoyl-[acp]. Dodecanoyl-[acyl-carrier protein] + Malonyl-[acyl-carrier protein] <=> 3-Oxotetradecanoyl-[acp] + CO2 + Acyl-carrier protein (R04726, EC 2.3.1.-). Catalysed by fatty acid synthase, bacteria type: REQ_30820.
22) 3-Oxotetradecanoyl-[acp] <=> (3R)-3-Hydroxytetradecanoyl-[acyl-carrier protein]. (3R)-3-Hydroxytetradecanoyl-[acyl-carrier protein] + NADP+ <=> 3-Oxotetradecanoyl-[acp] + NADPH + H+ (R04566, EC 1.1.1.100, 2.3.1.-). Catalysed by 3-oxoacyl-[acyl-carrier protein] reductase: REQ_41020, REQ_43140, REQ_44070, REQ_46380; fatty acid synthase, bacteria type: REQ_30820.
23) (3R)-3-Hydroxytetradecanoyl-[acyl-carrier protein] <=> trans-Tetradec-2-enoyl-[acp]. (3R)-3-Hydroxytetradecanoyl-[acyl-carrier protein] <=> trans-Tetradec-2-enoyl-[acp] + H2O (R04568, EC 2.3.1.-). Catalysed by fatty acid synthase, bacteria type: REQ_30820.
24) trans-Tetradec-2-enoyl-[acp] <=> Tetradecanoyl-[acp]. Tetradecanoyl-[acp] + NAD+ <=> trans-Tetradec-2-enoyl-[acp] + NADH + H+ (R04966, EC 2.3.1.-). Catalysed by fatty acid synthase, bacteria type: REQ_30820.
25) Tetradecanoyl-[acp] + Malonyl-[acyl-carrier protein] => 3-Oxohexadecanoyl-[acp]. Tetradecanoyl-[acp] + Malonyl-[acyl-carrier protein] <=> 3-Oxohexadecanoyl-[acp] + CO2 + Acyl-carrier protein (R04968, EC 2.3.1.-). Catalysed by fatty acid synthase, bacteria type: REQ_30820.
26) 3-Oxohexadecanoyl-[acp] <=> (3R)-3-Hydroxypalmitoyl-[acyl-carrier protein]. (3R)-3-Hydroxypalmitoyl-[acyl-carrier protein] + NADP+ <=> 3-Oxohexadecanoyl-[acp] + NADPH + H+ (R04543, EC 1.1.1.100, 2.3.1.-). Catalysed by 3-oxoacyl-[acyl-carrier protein] reductase: REQ_41020, REQ_43140, REQ_44070, REQ_46380; fatty acid synthase, bacteria type: REQ_30820.
27) (3R)-3-Hydroxypalmitoyl-[acyl-carrier protein] <=> trans-Hexadec-2-enoyl-[acp]. (3R)-3-Hydroxypalmitoyl-[acyl-carrier protein] <=> trans-Hexadec-2-enoyl-[acp] + H2O (R04544, EC 2.3.1.-). Catalysed by fatty acid synthase, bacteria type: REQ_30820.
28) trans-Hexadec-2-enoyl-[acp] <=> Hexadecanoyl-[acp]. Hexadecanoyl-[acp] + NAD+ <=> trans-Hexadec-2-enoyl-[acp] + NADH + H+ (R04969, EC 2.3.1.-). Catalysed by fatty acid synthase, bacteria type: REQ_30820.

[Fatty acid biosynthesis, initiation (module M00082, complete in this genome)]
1) Acetyl-CoA <=> Malonyl-CoA. ATP + Acetyl-CoA + HCO3- <=> ADP + Orthophosphate + Malonyl-CoA (R00742, EC 6.4.1.2). Catalysed by acetyl-CoA carboxylase biotin carboxyl carrier protein: REQ_33130; acetyl-CoA/propionyl-CoA/long-chain acyl-CoA carboxylase, biotin carboxylase, biotin carboxyl carrier protein: accA (REQ_33920); acetyl-CoA/propionyl-CoA carboxylase carboxyl transferase subunit: accd6 (REQ_28980).
2) Malonyl-CoA => Malonyl-[acyl-carrier protein]. Malonyl-CoA + Acyl-carrier protein <=> CoA + Malonyl-[acyl-carrier protein] (R01626, EC 2.3.1.39, 2.3.1.-). Catalysed by [acyl-carrier-protein] S-malonyltransferase: fabD (REQ_28950); fatty acid synthase, bacteria type: REQ_30820.
3) From the substrate of step 1: Acetyl-CoA => Acetyl-[acyl-carrier protein]. Acetyl-CoA + Acyl-carrier protein <=> CoA + Acetyl-[acyl-carrier protein] (R01624, EC 2.3.1.-). Catalysed by fatty acid synthase, bacteria type: REQ_30820.
4) Acetyl-[acyl-carrier protein] + Malonyl-[acyl-carrier protein] => Acetoacetyl-[acp]. Reaction R04355 (REQ_30820), as in step 1 of module M00083.

[Further reactions]
- Hexadecanoic acid => Palmitoyl-CoA. ATP + Hexadecanoic acid + CoA <=> AMP + Palmitoyl-CoA + Diphosphate (R01280, EC 6.2.1.3). Catalysed by long-chain-fatty-acid---CoA ligase: REQ_00940, REQ_10730, REQ_15010, REQ_15780, REQ_21330, REQ_28140, REQ_43010.
- 3-Oxoacyl-[acyl-carrier protein] <=> (3R)-3-Hydroxyacyl-[acyl-carrier protein]. (3R)-3-Hydroxyacyl-[acyl-carrier protein] + NADP+ <=> 3-Oxoacyl-[acyl-carrier protein] + NADPH + H+ (R02767, EC 1.1.1.100). Catalysed by 3-oxoacyl-[acyl-carrier protein] reductase: REQ_41020, REQ_43140, REQ_44070, REQ_46380.
- Hexadecanoyl-[acp] + Malonyl-[acyl-carrier protein] => 3-Oxostearoyl-[acp]. Hexadecanoyl-[acp] + Malonyl-[acyl-carrier protein] <=> 3-Oxostearoyl-[acp] + Acyl-carrier protein + CO2 (R07762, EC 2.3.1.-). Catalysed by fatty acid synthase, bacteria type: REQ_30820.
- 3-Oxostearoyl-[acp] <=> (3R)-3-Hydroxyoctadecanoyl-[acyl-carrier protein]. 3-Oxostearoyl-[acp] + NADPH + H+ <=> (3R)-3-Hydroxyoctadecanoyl-[acyl-carrier protein] + NADP+ (R07763, EC 1.1.1.100, 2.3.1.-). Catalysed by 3-oxoacyl-[acyl-carrier protein] reductase: REQ_41020, REQ_43140, REQ_44070, REQ_46380; fatty acid synthase, bacteria type: REQ_30820.
- (3R)-3-Hydroxyoctadecanoyl-[acyl-carrier protein] <=> (2E)-Octadecenoyl-[acp]. (3R)-3-Hydroxyoctadecanoyl-[acyl-carrier protein] <=> (2E)-Octadecenoyl-[acp] + H2O (R07764, EC 2.3.1.-). Catalysed by fatty acid synthase, bacteria type: REQ_30820.
- (2E)-Octadecenoyl-[acp] <=> Octadecanoyl-[acyl-carrier protein]. (2E)-Octadecenoyl-[acp] + NADH + H+ <=> Octadecanoyl-[acyl-carrier protein] + NAD+ (R07765, EC 2.3.1.-). Catalysed by fatty acid synthase, bacteria type: REQ_30820.
- Octadecanoyl-[acyl-carrier protein] => Oleoyl-[acyl-carrier protein]. Octadecanoyl-[acyl-carrier protein] + 2 Reduced ferredoxin + Oxygen + 2 H+ <=> Oleoyl-[acyl-carrier protein] + 2 Oxidized ferredoxin + 2 H2O (R03370, EC 1.14.19.2). Catalysed by acyl-[acyl-carrier protein] desaturase: REQ_08730.
- Hexadecanoyl-[acp] => Hexadecenoyl-[acyl-carrier protein]. Hexadecanoyl-[acp] + 2 Reduced ferredoxin + Oxygen + 2 H+ <=> Hexadecenoyl-[acyl-carrier protein] + 2 Oxidized ferredoxin + 2 H2O (R08161, EC 1.14.19.2). Catalysed by acyl-[acyl-carrier protein] desaturase: REQ_08730.
- Hexadecanoyl-[acp] => Palmitoyl-CoA. Hexadecanoyl-[acp] + CoA <=> Palmitoyl-CoA + Acyl-carrier protein (R10700, EC 2.3.1.-). Catalysed by fatty acid synthase, bacteria type: REQ_30820.
- Long-chain fatty acid => Long-chain acyl-CoA. ATP + Long-chain fatty acid + CoA <=> AMP + Diphosphate + Long-chain acyl-CoA (R00390, EC 6.2.1.3). Catalysed by long-chain-fatty-acid---CoA ligase: REQ_00940, REQ_10730, REQ_15010, REQ_15780, REQ_21330, REQ_28140, REQ_43010.
- Malonyl-CoA + Acetyl-CoA => Long-chain acyl-CoA. Acetyl-CoA + n Malonyl-CoA + n NADPH + n NADH + 2n H+ <=> Long-chain acyl-CoA + n CoA + n CO2 + n NADP+ + n NAD+ + n H2O (R12328, EC 2.3.1.-). Catalysed by fatty acid synthase, bacteria type: REQ_30820.

[Other genes on the map]
- REQ_28960: acyl carrier protein [K02078]
- REQ_07040: short chain dehydrogenase [K28220; EC 1.1.-.-]

[Modules complete in this genome]
- beta-Oxidation, acyl-CoA synthesis (M00086)
- Fatty acid biosynthesis, initiation (M00082)
- Fatty acid biosynthesis, elongation (M00083)
